7-cyano-7-deazaguanine biosynthesis in Polynucleobacter asymbioticus QLW-P1DMWA-1

Class: Purine metabolism. Proteins placed by automatic annotation (unreviewed entries).

Member: 6-carboxytetrahydropterin synthase (EC 4.1.2.50). Genes: Pnuc_1417 (A4SYR7)
  7,8-dihydroneopterin 3'-triphosphate + H2O = 6-carboxy-5,6,7,8-tetrahydropterin + triphosphate + acetaldehyde + 2 H(+) [RHEA:27966]
Member: 7-carboxy-7-deazaguanine synthase (EC 4.3.99.3). Genes: queE (Pnuc_1418, A4SYR8)
  6-carboxy-5,6,7,8-tetrahydropterin + H(+) = 7-carboxy-7-carbaguanine + NH4(+) [RHEA:27974]
